Organism: Trichophyton soudanense CBS 452.61. Proteins placed by automatic annotation (unreviewed entries).

Sub-pathway: 5-amino-1-(5-phospho-D-ribosyl)imidazole from N(2)-formyl-N(1)-(5-phospho-D-ribosyl)glycinamide
Step 1 of 2: phosphoribosylformylglycinamidine synthase (EC 6.3.5.3). Genes: H105_00765 (A0A022Y5R5)
  N(2)-formyl-N(1)-(5-phospho-beta-D-ribosyl)glycinamide + L-glutamine + ATP + H2O = 2-formamido-N(1)-(5-O-phospho-beta-D-ribosyl)acetamidine + L-glutamate + ADP + phosphate + H(+) [RHEA:17129]
Step 2 of 2: phosphoribosylformylglycinamidine cyclo-ligase (EC 6.3.3.1); phosphoribosylamine--glycine ligase (EC 6.3.4.13). Genes: H105_01875 (A0A022Y1G9)
  2-formamido-N(1)-(5-O-phospho-beta-D-ribosyl)acetamidine + ATP = 5-amino-1-(5-phospho-beta-D-ribosyl)imidazole + ADP + phosphate + H(+) [RHEA:23032]
  5-phospho-beta-D-ribosylamine + glycine + ATP = N(1)-(5-phospho-beta-D-ribosyl)glycinamide + ADP + phosphate + H(+) [RHEA:17453]

Sub-pathway: 5-amino-1-(5-phospho-D-ribosyl)imidazole-4-carboxylate from 5-amino-1-(5-phospho-D-ribosyl)imidazole (carboxylase route)
Step 1 of 1: phosphoribosylaminoimidazole carboxylase (EC 4.1.1.21). Genes: H105_05754 (A0A022XPD3)
  5-amino-1-(5-phospho-D-ribosyl)imidazole-4-carboxylate + H(+) = 5-amino-1-(5-phospho-beta-D-ribosyl)imidazole + CO2 [RHEA:10792]

Sub-pathway: 5-amino-1-(5-phospho-D-ribosyl)imidazole-4-carboxamide from 5-amino-1-(5-phospho-D-ribosyl)imidazole-4-carboxylate
Step 2 of 2: adenylosuccinate lyase (EC 4.3.2.2). Genes: H105_03405 (A0A022XW63)
  (2S)-2-[5-amino-1-(5-phospho-beta-D-ribosyl)imidazole-4-carboxamido]succinate = 5-amino-1-(5-phospho-beta-D-ribosyl)imidazole-4-carboxamide + fumarate [RHEA:23920]
  N(6)-(1,2-dicarboxyethyl)-AMP = fumarate + AMP [RHEA:16853]

Sub-pathway: IMP from 5-formamido-1-(5-phospho-D-ribosyl)imidazole-4-carboxamide
Step 1 of 1: IMP cyclohydrolase (EC 3.5.4.10); phosphoribosylaminoimidazolecarboxamide formyltransferase (EC 2.1.2.3). Genes: H105_01082 (A0A022Y5B9)
  IMP + H2O = 5-formamido-1-(5-phospho-D-ribosyl)imidazole-4-carboxamide [RHEA:18445]
  (6R)-10-formyltetrahydrofolate + 5-amino-1-(5-phospho-beta-D-ribosyl)imidazole-4-carboxamide = 5-formamido-1-(5-phospho-D-ribosyl)imidazole-4-carboxamide + (6S)-5,6,7,8-tetrahydrofolate [RHEA:22192]

Not placed at a step:
Other members. Genes: H105_08725 (A0A022XEB1), H105_07099 (A0A022XJ22)

Pathway: IMP biosynthesis via de novo pathway (purine metabolism) in Trichophyton soudanense CBS 452.61.
